Inositol phosphate metabolism - Lathyrus oleraceus (garden pea)
KEGG pathway psat00562
Organism: Lathyrus oleraceus (garden pea) (Eukaryotes > Plants > Eudicots > Pea family)
The steps and any description are KEGG's general ones. This genome's genes are matched to them by orthology.
Class: Metabolism > Carbohydrate metabolism

Inositol phosphate metabolism, Ins(1,3,4)P3 => phytate (module M00132, complete in this genome)
1) 1D-myo-Inositol 1,3,4-trisphosphate => 1D-myo-Inositol 1,3,4,6-tetrakisphosphate. ATP + 1D-myo-Inositol 1,3,4-trisphosphate <=> ADP + 1D-myo-Inositol 1,3,4,6-tetrakisphosphate (R03429, EC 2.7.1.159). Catalysed by inositol-1,3,4-trisphosphate 5/6-kinase / inositol-tetrakisphosphate 1-kinase: 127073923, 127094570, 127075024, 127076845; inositol-1,3,4-trisphosphate 5/6-kinase: 127083816.
2) 1D-myo-Inositol 1,3,4,6-tetrakisphosphate => 1D-myo-Inositol 1,3,4,5,6-pentakisphosphate. ATP + 1D-myo-Inositol 1,3,4,6-tetrakisphosphate <=> ADP + 1D-myo-Inositol 1,3,4,5,6-pentakisphosphate (R03478, EC 2.7.1.140). Catalysed by inositol-polyphosphate multikinase: 127075912.
3) 1D-myo-Inositol 1,3,4,5,6-pentakisphosphate => Phytic acid. Phytic acid + ADP <=> 1D-myo-Inositol 1,3,4,5,6-pentakisphosphate + ATP (R05202, EC 2.7.1.158). Catalysed by inositol-pentakisphosphate 2-kinase: 127092378, 127093084, 127080301.

Inositol phosphate metabolism, PI=> PIP2 => Ins(1,4,5)P3 => Ins(1,3,4,5)P4 (module M00130, partly present)
1) 1-Phosphatidyl-D-myo-inositol => 1-Phosphatidyl-1D-myo-inositol 4-phosphate. ATP + 1-Phosphatidyl-D-myo-inositol <=> ADP + 1-Phosphatidyl-1D-myo-inositol 4-phosphate (R03361, EC 2.7.1.67). Catalysed by phosphatidylinositol 4-kinase A: 127088332; phosphatidylinositol 4-kinase B: 127079640, 127107896.
2) 1-Phosphatidyl-1D-myo-inositol 4-phosphate => 1-Phosphatidyl-D-myo-inositol 4,5-bisphosphate. ATP + 1-Phosphatidyl-1D-myo-inositol 4-phosphate <=> ADP + 1-Phosphatidyl-D-myo-inositol 4,5-bisphosphate (R03469, EC 2.7.1.68). Catalysed by 1-phosphatidylinositol-4-phosphate 5-kinase: 127091093, 127118877, 127092775, 127075696, 127078925, 127101986, 127102440, 127129098, 127084125, 127105516, 127085836.
3) 1-Phosphatidyl-D-myo-inositol 4,5-bisphosphate => D-myo-Inositol 1,4,5-trisphosphate. 1-Phosphatidyl-D-myo-inositol 4,5-bisphosphate + H2O <=> D-myo-Inositol 1,4,5-trisphosphate + 1,2-Diacyl-sn-glycerol (R03435, EC 3.1.4.11). Catalysed by phosphatidylinositol phospholipase C, delta: 127118158, 127118159, 127118160, 127118546, 127118547, 127083968, 127083969.
4) D-myo-Inositol 1,4,5-trisphosphate => 1D-myo-Inositol 1,3,4,5-tetrakisphosphate. Reaction R03433. No gene is listed for this step.

Further reactions
1D-myo-Inositol 1,3,4,5-tetrakisphosphate => 1D-myo-Inositol 1,3,4-trisphosphate. 1D-myo-Inositol 1,3,4,5-tetrakisphosphate + H2O <=> 1D-myo-Inositol 1,3,4-trisphosphate + Orthophosphate (R03430, EC 3.1.3.56). Catalysed by type I inositol polyphosphate 5-phosphatase IP5P1/2: 127120540.
1D-myo-Inositol 1,3,4-trisphosphate => D-myo-Inositol 3,4-bisphosphate. 1D-myo-Inositol 1,3,4-trisphosphate + H2O <=> D-myo-Inositol 3,4-bisphosphate + Orthophosphate (R03427, EC 3.1.3.57). Catalysed by 3'(2'), 5'-bisphosphate nucleotidase / inositol polyphosphate 1-phosphatase: 127107913.
1D-myo-Inositol 3-phosphate => myo-Inositol. 1D-myo-Inositol 3-phosphate + H2O <=> myo-Inositol + Orthophosphate (R01187, EC 3.1.3.25). Catalysed by myo-inositol-1(or 4)-monophosphatase: 127092746; inositol-phosphate phosphatase / L-galactose 1-phosphate phosphatase: 127076822; inositol-phosphate phosphatase / L-galactose 1-phosphate phosphatase / histidinol-phosphatase: 127083375.
1-Phosphatidyl-D-myo-inositol => Inositol 1-phosphate. 1-Phosphatidyl-D-myo-inositol + H2O <=> Inositol 1-phosphate + 1,2-Diacyl-sn-glycerol (R03332, EC 3.1.4.11, 3.1.4.3). Catalysed by phospholipase C: 127076588, 127078369, 127084583, 127085153; phosphatidylinositol phospholipase C, delta: 127118158, 127118159, 127118160, 127118546, 127118547, 127083968, 127083969.
Inositol 1-phosphate => myo-Inositol. Inositol 1-phosphate + H2O <=> myo-Inositol + Orthophosphate (R01185, EC 3.1.3.25). Catalysed by myo-inositol-1(or 4)-monophosphatase: 127092746; inositol-phosphate phosphatase / L-galactose 1-phosphate phosphatase: 127076822; inositol-phosphate phosphatase / L-galactose 1-phosphate phosphatase / histidinol-phosphatase: 127083375.
3-Oxopropanoate => Acetyl-CoA. 3-Oxopropanoate + CoA + NAD+ <=> Acetyl-CoA + CO2 + NADH + H+ (R00705, EC 1.2.1.18, 1.2.1.27). Catalysed by malonate-semialdehyde dehydrogenase (acetylating) / methylmalonate-semialdehyde dehydrogenase: 127083986, 127105427.
3-Oxopropanoate => Acetyl-CoA. 3-Oxopropanoate + CoA + NADP+ <=> Acetyl-CoA + CO2 + NADPH + H+ (R00706, EC 1.2.1.18). Catalysed by malonate-semialdehyde dehydrogenase (acetylating) / methylmalonate-semialdehyde dehydrogenase: 127083986, 127105427.
Glycerone phosphate => D-Glyceraldehyde 3-phosphate. D-Glyceraldehyde 3-phosphate <=> Glycerone phosphate (R01015, EC 5.3.1.1). Catalysed by triosephosphate isomerase (TIM): 127087170, 127125762, 127099543, 127130694.
myo-Inositol => D-Glucuronate. myo-Inositol + Oxygen <=> D-Glucuronate + H2O (R01184, EC 1.13.99.1). Catalysed by inositol oxygenase: 127108399, 127076450.
myo-Inositol => 1-Phosphatidyl-D-myo-inositol. CDP-diacylglycerol + myo-Inositol <=> CMP + 1-Phosphatidyl-D-myo-inositol (R01802, EC 2.7.8.11). Catalysed by CDP-diacylglycerol--inositol 3-phosphatidyltransferase: 127106531.
1-Phosphatidyl-D-myo-inositol => 1-Phosphatidyl-1D-myo-inositol 3-phosphate. ATP + 1-Phosphatidyl-D-myo-inositol <=> ADP + 1-Phosphatidyl-1D-myo-inositol 3-phosphate (R03362, EC 2.7.1.137). Catalysed by phosphatidylinositol 3-kinase: 127119307.
1-Phosphatidyl-1D-myo-inositol 3-phosphate => 1-Phosphatidyl-D-myo-inositol. 1-Phosphatidyl-1D-myo-inositol 3-phosphate + H2O <=> 1-Phosphatidyl-D-myo-inositol + Orthophosphate (R03363, EC 3.1.3.67). Catalysed by phosphatidylinositol-3,4,5-trisphosphate 3-phosphatase and dual-specificity protein phosphatase PTEN: 127120428, 127097926, 127128605.
Phosphatidylinositol-3,4,5-trisphosphate => 1-Phosphatidyl-D-myo-inositol 4,5-bisphosphate. Phosphatidylinositol-3,4,5-trisphosphate + H2O <=> 1-Phosphatidyl-D-myo-inositol 4,5-bisphosphate + Orthophosphate (R04513, EC 3.1.3.67). Catalysed by phosphatidylinositol-3,4,5-trisphosphate 3-phosphatase and dual-specificity protein phosphatase PTEN: 127120428, 127097926, 127128605.
1-Phosphatidyl-1D-myo-inositol 3-phosphate => 1-Phosphatidyl-1D-myo-inositol 3,5-bisphosphate. ATP + 1-Phosphatidyl-1D-myo-inositol 3-phosphate <=> ADP + 1-Phosphatidyl-1D-myo-inositol 3,5-bisphosphate (R05802, EC 2.7.1.150). Catalysed by 1-phosphatidylinositol-3-phosphate 5-kinase: 127094073, 127076202, 127107928, 127138729.
1-Phosphatidyl-1D-myo-inositol 3,5-bisphosphate => 1-Phosphatidyl-1D-myo-inositol 5-phosphate. 1-Phosphatidyl-1D-myo-inositol 3,5-bisphosphate + H2O <=> 1-Phosphatidyl-1D-myo-inositol 5-phosphate + Orthophosphate (R10928, EC 3.1.3.95). Catalysed by myotubularin-related protein 1/2: 127097993.
1-Phosphatidyl-1D-myo-inositol 3,5-bisphosphate => 1-Phosphatidyl-1D-myo-inositol 3-phosphate. 1-Phosphatidyl-1D-myo-inositol 3,5-bisphosphate + H2O <=> 1-Phosphatidyl-1D-myo-inositol 3-phosphate + Orthophosphate (R12124, EC 3.1.3.-). Catalysed by phosphatidylinositol 3,5-bisphosphate 5-phosphatase: 127076219, 127100942, 127082718, 127138726.
1-Phosphatidyl-1D-myo-inositol 4-phosphate => 1-Phosphatidyl-D-myo-inositol. 1-Phosphatidyl-1D-myo-inositol 4-phosphate + H2O <=> 1-Phosphatidyl-D-myo-inositol + Orthophosphate (R11680, EC 3.1.3.-). Catalysed by phosphatidylinositol 4-phosphatase: 127120014, 127127445.
myo-Inositol => 1D-myo-Inositol 3-phosphate. ATP + myo-Inositol <=> ADP + 1D-myo-Inositol 3-phosphate (R07279, EC 2.7.1.64). Catalysed by 1D-myo-inositol 3-kinase: 127118561.
D-myo-Inositol 1,4,5-trisphosphate => 1D-myo-Inositol 1,4-bisphosphate. D-myo-Inositol 1,4,5-trisphosphate + H2O <=> 1D-myo-Inositol 1,4-bisphosphate + Orthophosphate (R03394, EC 3.1.3.56). Catalysed by type I inositol polyphosphate 5-phosphatase IP5P1/2: 127120540.
1D-myo-Inositol 1,4-bisphosphate => myo-Inositol 4-phosphate. 1D-myo-Inositol 1,4-bisphosphate + H2O <=> myo-Inositol 4-phosphate + Orthophosphate (R03393, EC 3.1.3.57). Catalysed by 3'(2'), 5'-bisphosphate nucleotidase / inositol polyphosphate 1-phosphatase: 127107913.
myo-Inositol 4-phosphate => myo-Inositol. myo-Inositol 4-phosphate + H2O <=> myo-Inositol + Orthophosphate (R01186, EC 3.1.3.25). Catalysed by myo-inositol-1(or 4)-monophosphatase: 127092746; inositol-phosphate phosphatase / L-galactose 1-phosphate phosphatase: 127076822; inositol-phosphate phosphatase / L-galactose 1-phosphate phosphatase / histidinol-phosphatase: 127083375.
D-myo-Inositol 1,4,5-trisphosphate => 1D-myo-Inositol 1,4,5,6-tetrakisphosphate. ATP + D-myo-Inositol 1,4,5-trisphosphate <=> ADP + 1D-myo-Inositol 1,4,5,6-tetrakisphosphate (R05800, EC 2.7.1.151). Catalysed by inositol-polyphosphate multikinase: 127075912.
1D-myo-Inositol 1,4,5,6-tetrakisphosphate => 1D-myo-Inositol 1,3,4,5,6-pentakisphosphate. ATP + 1D-myo-Inositol 1,4,5,6-tetrakisphosphate <=> ADP + 1D-myo-Inositol 1,3,4,5,6-pentakisphosphate (R05801, EC 2.7.1.151). Catalysed by inositol-polyphosphate multikinase: 127075912.
1D-myo-Inositol 1,3,4,5-tetrakisphosphate => D-myo-Inositol 1,4,5-trisphosphate. 1D-myo-Inositol 1,3,4,5-tetrakisphosphate + H2O <=> D-myo-Inositol 1,4,5-trisphosphate + Orthophosphate (R03434, EC 3.1.3.62). Catalysed by multiple inositol-polyphosphate phosphatase / 2,3-bisphosphoglycerate 3-phosphatase: 127084003.
1D-myo-Inositol 1,3,4-trisphosphate => 1D-myo-Inositol 1,3,4,5-tetrakisphosphate. ATP + 1D-myo-Inositol 1,3,4-trisphosphate <=> ADP + 1D-myo-Inositol 1,3,4,5-tetrakisphosphate (R03428, EC 2.7.1.159). Catalysed by inositol-1,3,4-trisphosphate 5/6-kinase / inositol-tetrakisphosphate 1-kinase: 127073923, 127094570, 127075024, 127076845; inositol-1,3,4-trisphosphate 5/6-kinase: 127083816.
1D-myo-Inositol 3,4,5,6-tetrakisphosphate <=> 1D-myo-Inositol 1,3,4,5,6-pentakisphosphate. ATP + 1D-myo-Inositol 3,4,5,6-tetrakisphosphate <=> ADP + 1D-myo-Inositol 1,3,4,5,6-pentakisphosphate (R03479, EC 2.7.1.134). Catalysed by inositol-1,3,4-trisphosphate 5/6-kinase / inositol-tetrakisphosphate 1-kinase: 127073923, 127094570, 127075024, 127076845.
D-Glucose 6-phosphate <=> 1D-myo-Inositol 3-phosphate (R07324, EC 5.5.1.4). Catalysed by myo-inositol-1-phosphate synthase: 127101470, 127082876.

Modules complete in this genome
Inositol phosphate metabolism, Ins(1,3,4)P3 => phytate (M00132)
UDP-GlcA biosynthesis, myo-inositol => GlcA => UDP-GlcA (M00994)
